One subsystem of AGORA2 Holdemania massiliensis AP2, a genome-scale metabolic model of Holdemania massiliensis AP2, version 2.01: 11 reactions and 8 genes.
Reactions are grouped by the subsystem they have in other AGORA2 strains.

- 2-phosphonatoglycolate(3-) + H2O -> glycolate + phosphate in the cytoplasm. Phosphoglycolate Phosphatase (EC 3.1.3.18), encoded by BN162_RS02060 or BN162_RS14965.
- glycolate + O2 -> glyoxylate + Hydrogen peroxide in the cytoplasm. Glycolate oxidase (EC 1.1.3.15), encoded by unknown gene and BN162_RS07575.
- glyoxylate + H2O + NAD+ -> 2 H+ + NADH + oxalate(2-) in the cytoplasm. Glyoxylate Oxidase, encoded by BN162_RS15010.
- glyoxylate + H+ + NADH -> glycolate + NAD+ in the cytoplasm. Glycolate dehydrogenase (NAD) (EC 1.1.1.26), encoded by BN162_RS09285 and BN162_RS09285.
- glycolate + Ubiquinone-8 -> glyoxylate + Ubiquinol-8 in the cytoplasm. Glycolate oxidase (EC 1.1.3.15), encoded by unknown gene and BN162_RS07575 and unknown gene.
- glyoxylate + H+ + NADPH -> glycolate + NADP+ in the cytoplasm. Glycolate Dehydrogenase (NADP) (EC 1.1.1.79), encoded by BN162_RS09285 and BN162_RS09285.
- glycolate + Menaquinone 8 -> glyoxylate + Menaquinol 8 in the cytoplasm. Glycolate oxidase (EC 1.1.3.15), encoded by unknown gene and BN162_RS07575 and unknown gene.
- 2-Demethylmenaquinone 8 + glycolate -> 2-Demethylmenaquinol 8 + glyoxylate in the cytoplasm. Glycolate oxidase (EC 1.1.3.15), encoded by BN162_RS07575 and unknown genes.
- L-tartrate -> H2O + Oxaloacetate in the cytoplasm. L(+)-tartrate dehydratase (EC 4.2.1.32), encoded by BN162_RS14025 or BN162_RS14020.
- 2-Hydroxy-3-oxopropanoate + H+ + NADH -> D-glycerate + NAD+ in the cytoplasm. tartronate semialdehyde reductase irreversible, encoded by BN162_RS01035.
- 2-Hydroxy-3-oxopropanoate + H+ + NADPH <-> D-glycerate + NADP+ in the cytoplasm. tartronate semialdehyde reductase, NADP (EC 1.1.1.60), encoded by BN162_RS01035.

Genes: BN162_RS15010, BN162_RS09285, BN162_RS07575, BN162_RS02060, BN162_RS14965, BN162_RS14025, BN162_RS14020, BN162_RS01035

Subsystem: Glyoxylate and dicarboxylate metabolism